Organism: Treponema succinifaciens DSM 2489. Proteins placed by automatic annotation (unreviewed entries).

Sub-pathway: L-histidine from 5-phospho-alpha-D-ribose 1-diphosphate
Step 1 of 9: ATP phosphoribosyltransferase (EC 2.4.2.17). Genes: Tresu_2531 (F2NWS4)
  1-(5-phospho-beta-D-ribosyl)-ATP + diphosphate = 5-phospho-alpha-D-ribose 1-diphosphate + ATP [RHEA:18473]
Step 3 of 9: phosphoribosyl-AMP cyclohydrolase (EC 3.5.4.19); phosphoribosyl-ATP diphosphatase (EC 3.6.1.31). Genes: Tresu_2483 (F2NWM6)
  1-(5-phospho-beta-D-ribosyl)-5'-AMP + H2O = 1-(5-phospho-beta-D-ribosyl)-5-[(5-phospho-beta-D-ribosylamino)methylideneamino]imidazole-4-carboxamide [RHEA:20049]
  1-(5-phospho-beta-D-ribosyl)-ATP + H2O = 1-(5-phospho-beta-D-ribosyl)-5'-AMP + diphosphate + H(+) [RHEA:22828]
Step 5 of 9: imidazole glycerol-phosphate synthase (EC 4.3.2.10). Genes: hisF (Tresu_0489, F2NXW9)
  5-[(5-phospho-1-deoxy-D-ribulos-1-ylimino)methylamino]-1-(5-phospho-beta-D-ribosyl)imidazole-4-carboxamide + L-glutamine = D-erythro-1-(imidazol-4-yl)glycerol 3-phosphate + 5-amino-1-(5-phospho-beta-D-ribosyl)imidazole-4-carboxamide + L-glutamate + H(+) [RHEA:24793]
Step 5 of 9: imidazole glycerol-phosphate synthase (EC 4.3.2.10); glutaminase (EC 3.5.1.2). Genes: hisH (Tresu_0488, F2NXW8)
  5-[(5-phospho-1-deoxy-D-ribulos-1-ylimino)methylamino]-1-(5-phospho-beta-D-ribosyl)imidazole-4-carboxamide + L-glutamine = D-erythro-1-(imidazol-4-yl)glycerol 3-phosphate + 5-amino-1-(5-phospho-beta-D-ribosyl)imidazole-4-carboxamide + L-glutamate + H(+) [RHEA:24793]
  L-glutamine + H2O = L-glutamate + NH4(+) [RHEA:15889]
Step 6 of 9: imidazoleglycerol-phosphate dehydratase (EC 4.2.1.19). Genes: hisB (Tresu_2530, F2NWS3)
  D-erythro-1-(imidazol-4-yl)glycerol 3-phosphate = 3-(imidazol-4-yl)-2-oxopropyl phosphate + H2O [RHEA:11040]
Step 7 of 9: histidinol-phosphate transaminase (EC 2.6.1.9). Genes: hisC (Tresu_0419, F2NX37)
  L-histidinol phosphate + 2-oxoglutarate = 3-(imidazol-4-yl)-2-oxopropyl phosphate + L-glutamate [RHEA:23744]
Step 8 of 9: histidinol-phosphatase (EC 3.1.3.15). Genes: Tresu_2417 (F2NTU7), Tresu_0122 (F2NUY4)
  L-histidinol phosphate + H2O = L-histidinol + phosphate [RHEA:14465]

Pathway: L-histidine biosynthesis (amino-acid biosynthesis) in Treponema succinifaciens DSM 2489.
